CTP biosynthesis via de novo pathway in Tessaracoccus oleiagri

Class: Pyrimidine metabolism. Proteins placed by automatic annotation (unreviewed entries).

Sub-pathway: UDP from UMP (UMPK route)
Step 1 of 1: UMP kinase (EC 2.7.4.22). Genes: pyrH (SAMN04488242_2205, A0A1G9LP45)
  UMP + ATP = UDP + ADP [RHEA:24400]

Sub-pathway: CTP from UDP
Step 2 of 2: CTP synthase (glutamine hydrolyzing) (EC 6.3.4.2). Genes: pyrG (SAMN04488242_0736, A0A1G9I589)
  UTP + L-glutamine + ATP + H2O = CTP + L-glutamate + ADP + phosphate + 2 H(+) [RHEA:26426]
  UTP + NH4(+) + ATP = CTP + ADP + phosphate + 2 H(+) [RHEA:16597]
  L-glutamine + H2O = L-glutamate + NH4(+) [RHEA:15889]
